Organism: Buttiauxella izardii. Proteins placed by automatic annotation (unreviewed entries).

Member: phosphogluconate dehydratase (EC 4.2.1.12). Genes: edd (D6029_14435, A0A3A5JV35)
  6-phospho-D-gluconate = 2-dehydro-3-deoxy-6-phospho-D-gluconate + H2O [RHEA:17277]

Pathway: Entner-Doudoroff pathway (carbohydrate metabolism) in Buttiauxella izardii.
